Organism: Coptotermes formosanus. Proteins placed by automatic annotation (unreviewed entries).

Other members. Genes: Cfor_00577 (A0A6L2PF61)

Pathway: FMN biosynthesis (cofactor biosynthesis) in Coptotermes formosanus.
